MapMan bin: RNA processing > RNA modification > tRNA methylation > TRM7-TRM732/TRM734 tRNA cytidine/guanosine-methyltransferase complex > component TRM7
Species: Brachypodium distachyon
Database: MapMan bin assignment (PLAZA 5.0)
Identifier: 16.5.7.2.1
Parent bin: RNA processing > RNA modification > tRNA methylation > TRM7-TRM732/TRM734 tRNA cytidine/guanosine-methyltransferase complex

Genes assigned to this bin (1):
- LOC100824779 (putative tRNA (cytidine(32)/guanosine(34)-2'-O)-methyltransferase)
